A KEGG organism pathway
Organism: Candidatus Phytoplasma asteris (Prokaryotes > Bacteria > Mycoplasmatota > Phytoplasma)
Projected from a reference pathway through KEGG orthologs, so not all of it need apply to this organism.
Only part of this genome's gene assignments is listed here.

## Genes
  QN326_07810: Chaperone protein DnaK [K04043]
  QN326_02390: molecular chaperone GroEL [K04077; EC 5.6.1.7]
  QN326_07390: Ribonuclease J2 (endoribonuclease in RNA processing) [K12574; EC 3.1.-.-]

Name of this pathway: RNA degradation - Candidatus Phytoplasma asteris
KEGG pathway pase03018
Class: Genetic Information Processing > Folding, sorting and degradation
